Organism: Tetrahymena thermophila SB210. Proteins placed by automatic annotation (unreviewed entries).

Member: 2-(3-amino-3-carboxypropyl)histidine synthase (EC 2.5.1.108). Genes: TTHERM_00658959 (A4VCZ6)
  L-histidyl-[translation elongation factor 2] + S-adenosyl-L-methionine = 2-[(3S)-amino-3-carboxypropyl]-L-histidyl-[translation elongation factor 2] + S-methyl-5'-thioadenosine + H(+) [RHEA:36783]
Member: diphthine methyl ester synthase (EC 2.1.1.314). Genes: TTHERM_00833850 (Q23A33)
  2-[(3S)-amino-3-carboxypropyl]-L-histidyl-[translation elongation factor 2] + 4 S-adenosyl-L-methionine = diphthine methyl ester-[translation elongation factor 2] + 4 S-adenosyl-L-homocysteine + 3 H(+) [RHEA:42652]
Other members. Genes: TTHERM_00502490 (I7MGU6)

Pathway: peptidyl-diphthamide biosynthesis (protein modification) in Tetrahymena thermophila SB210.
